Glutathione biosynthesis in Balaenoptera musculus

Class: Sulfur metabolism. Proteins placed by automatic annotation (unreviewed entries).

Sub-pathway: glutathione from L-cysteine and L-glutamate
Step 1 of 2: glutamate--cysteine ligase (EC 6.3.2.2). Genes: GCLC (A0A8B8YR61)
  L-cysteine + L-glutamate + ATP = gamma-L-glutamyl-L-cysteine + ADP + phosphate + H(+) [RHEA:13285]
Step 2 of 2: glutathione synthase (EC 6.3.2.3). Genes: GSS (A0A8B8V8U7)
  gamma-L-glutamyl-L-cysteine + glycine + ATP = glutathione + ADP + phosphate + H(+) [RHEA:13557]

Not placed at a step:
Other members. Genes: GCLM (A0A8B8XPC0)
